A KEGG organism pathway
Organism: Novosphingobium pentaromativorans (Prokaryotes > Bacteria > Alphaproteobacteria > Novosphingobium)
The steps and any description are KEGG's general ones. This genome's genes are matched to them by orthology.

Reactions:
- Propenoyl-CoA <=> 3-Hydroxypropionyl-CoA. 3-Hydroxypropionyl-CoA <=> Propenoyl-CoA + H2O (R03045, EC 4.2.1.17). Catalysed by enoyl-CoA hydratase: JI59_18040.
- 3-Oxopropanoate => Acetyl-CoA. 3-Oxopropanoate + CoA + NAD+ <=> Acetyl-CoA + CO2 + NADH + H+ (R00705, EC 1.2.1.18, 1.2.1.27). Catalysed by malonate-semialdehyde dehydrogenase (acetylating) / methylmalonate-semialdehyde dehydrogenase: JI59_08675.
- 3-Oxopropanoate => Acetyl-CoA. 3-Oxopropanoate + CoA + NADP+ <=> Acetyl-CoA + CO2 + NADPH + H+ (R00706, EC 1.2.1.18). Catalysed by malonate-semialdehyde dehydrogenase (acetylating) / methylmalonate-semialdehyde dehydrogenase: JI59_08675.
- 3-Oxopropanoate <=> beta-Alanine. L-Alanine + 3-Oxopropanoate <=> Pyruvate + beta-Alanine (R00907, EC 2.6.1.18). Catalysed by beta-alanine--pyruvate transaminase: JI59_22035.
- beta-Alanine => Pantothenate. ATP + (R)-Pantoate + beta-Alanine <=> AMP + Diphosphate + Pantothenate (R02473, EC 6.3.2.1). Catalysed by pantoate--beta-alanine ligase: JI59_10525.
- Malonyl-CoA => Acetyl-CoA. Malonyl-CoA <=> Acetyl-CoA + CO2 (R00233, EC 4.1.1.9). Catalysed by malonyl-CoA decarboxylase: JI59_10900.
- 3-Ureidopropionate <=> beta-Alanine. 3-Ureidopropionate + H2O <=> beta-Alanine + CO2 + Ammonia (R00905, EC 3.5.1.6). Catalysed by beta-ureidopropionase / N-carbamoyl-L-amino-acid hydrolase: JI59_06980.
- 3-Aminopropanal => beta-Alanine. 3-Aminopropanal + NAD+ + H2O <=> beta-Alanine + NADH + H+ (R00904, EC 1.2.1.3). Catalysed by aldehyde dehydrogenase (NAD+): JI59_22690, JI59_17555, JI59_20350, JI59_21495, JI59_08400, JI59_09685.
- 4-Aminobutyraldehyde => 4-Aminobutanoate. 4-Aminobutyraldehyde + NAD+ + H2O <=> 4-Aminobutanoate + NADH + H+ (R02549, EC 1.2.1.3). Catalysed by aldehyde dehydrogenase (NAD+): JI59_22690, JI59_17555, JI59_20350, JI59_21495, JI59_08400, JI59_09685.

Name of this pathway: beta-Alanine metabolism - Novosphingobium pentaromativorans
KEGG pathway npn00410
Class: Metabolism > Metabolism of other amino acids
